A KEGG organism pathway
Organism: Flavobacterium ammonificans (Prokaryotes > Bacteria > Bacteroidota > Flavobacterium)
Genes are placed on KEGG's reference pathway by orthology. The organism may not use every step.

Reactions:
  UDP-alpha-D-galactose <=> UDP-glucose. UDP-glucose <=> UDP-alpha-D-galactose (R00291, EC 5.1.3.2). Catalysed by UDP-glucose 4-epimerase: galE (SHINM13_01780).
  D-Tagatose 6-phosphate <=> D-Tagatose 1,6-bisphosphate. D-Tagatose 6-phosphate + ATP <=> D-Tagatose 1,6-bisphosphate + ADP (R03236, EC 2.7.1.11). Catalysed by 6-phosphofructokinase 1: pfkA (SHINM13_17890).
  D-Tagatose 6-phosphate <=> D-Tagatose 1,6-bisphosphate. CTP + D-Tagatose 6-phosphate <=> CDP + D-Tagatose 1,6-bisphosphate (R03237, EC 2.7.1.11). Catalysed by 6-phosphofructokinase 1: pfkA.
  D-Tagatose 6-phosphate <=> D-Tagatose 1,6-bisphosphate. UTP + D-Tagatose 6-phosphate <=> UDP + D-Tagatose 1,6-bisphosphate (R03238, EC 2.7.1.11). Catalysed by 6-phosphofructokinase 1: pfkA.
  D-Tagatose 6-phosphate <=> D-Tagatose 1,6-bisphosphate. ITP + D-Tagatose 6-phosphate <=> IDP + D-Tagatose 1,6-bisphosphate (R03239, EC 2.7.1.11). Catalysed by 6-phosphofructokinase 1: pfkA.
  D-Glucose 1-phosphate <=> alpha-D-Glucose 6-phosphate (R00959, EC 5.4.2.2). Catalysed by phosphoglucomutase: SHINM13_11910.

The pathway described above: Galactose metabolism - Flavobacterium ammonificans
KEGG pathway fao00052
Class: Metabolism > Carbohydrate metabolism
